Coenzyme A biosynthesis in Nitrosopumilus cobalaminigenes

Class: Cofactor biosynthesis. Proteins placed by automatic annotation (unreviewed entries).

Sub-pathway: CoA from (R)-pantothenate
Step 3 of 5: phosphopantothenoylcysteine decarboxylase (EC 4.1.1.36); phosphopantothenate--cysteine ligase (CTP) (EC 6.3.2.5). Genes: coaBC (C5F47_08845, A0A7D5R221)
  N-[(R)-4-phosphopantothenoyl]-L-cysteine + H(+) = (R)-4'-phosphopantetheine + CO2 [RHEA:16793]
  (R)-4'-phosphopantothenate + L-cysteine + CTP = N-[(R)-4-phosphopantothenoyl]-L-cysteine + CMP + diphosphate + H(+) [RHEA:19397]
Step 4 of 5: pantetheine-phosphate adenylyltransferase (EC 2.7.7.3). Genes: coaD (C5F47_07820, A0A7D5QY19)
  (R)-4'-phosphopantetheine + ATP + H(+) = 3'-dephospho-CoA + diphosphate [RHEA:19801]

Not placed at a step:
Member: 3-methyl-2-oxobutanoate hydroxymethyltransferase (EC 2.1.2.11). Genes: panB (C5F47_08840, A0A7D5QYA1)
  (6R)-5,10-methylene-5,6,7,8-tetrahydrofolate + 3-methyl-2-oxobutanoate + H2O = 2-dehydropantoate + (6S)-5,6,7,8-tetrahydrofolate [RHEA:11824]
Member: 4-phosphopantoate--beta-alanine ligase (EC 6.3.2.36). Genes: C5F47_08835 (A0A7D5M1N1)
  (R)-4-phosphopantoate + beta-alanine + ATP = (R)-4'-phosphopantothenate + AMP + diphosphate + H(+) [RHEA:27930]
Member: pantoate kinase (EC 2.7.1.169). Genes: C5F47_08830 (A0A7D5M017)
  (R)-pantoate + ATP = (R)-4-phosphopantoate + ADP + H(+) [RHEA:28246]
Member: GTP-dependent dephospho-CoA kinase (EC 2.7.1.237). Genes: C5F47_06740 (A0A7D5R9V9)
  3'-dephospho-CoA + GTP = GDP + CoA + H(+) [RHEA:61156]
